Organism: Arabidopsis thaliana
Source: MapMan bin assignment (Mercator4 X4, Ensembl Plants 39)

Genes assigned to this bin (1):
- AMT2 (ammonium transporter 2)

MapMan bin: Solute transport > channels > AMT family > ammonium transporter (AMT2/3-type)
Identifier: 24.3.4.2
Parent bin: Solute transport > channels > AMT family
